Pathway: Porphyrin metabolism - Callorhinchus milii (elephant shark)
KEGG pathway cmk00860
Organism: Callorhinchus milii (elephant shark) (Eukaryotes > Animals > other Vertebrates > Cartilaginous fishes)
Projected from a reference pathway through KEGG orthologs, so not all of it need apply to this organism.
Class: Metabolism > Metabolism of cofactors and vitamins

Porphyrins are a group of chemical compounds with the backbone ring structure consisting of four linked pyrrole units. Metal complexes of porphyrins, as well as those of corrinoids with the one-carbon shorter ring structure, play important biological roles. They include iron-containing heme, magnesium-containing chlorophyll, nickel-containing coenzyme F430 and cobalt-containing cobamide (such as vitamin B12 coenzyme) as shown in this map.

## Heme biosynthesis, animals and fungi, glycine => heme (module M00868, complete in this genome)
1) Glycine => 5-Aminolevulinate. Succinyl-CoA + Glycine <=> 5-Aminolevulinate + CoA + CO2 (R00830, EC 2.3.1.37). Catalysed by 5-aminolevulinate synthase: alas1 (103172113).
2) 5-Aminolevulinate => Porphobilinogen. 2 5-Aminolevulinate <=> Porphobilinogen + 2 H2O (R00036, EC 4.2.1.24). Catalysed by porphobilinogen synthase: alad (103182988).
3) Porphobilinogen => Hydroxymethylbilane. 4 Porphobilinogen + H2O <=> Hydroxymethylbilane + 4 Ammonia (R00084, EC 2.5.1.61). Catalysed by hydroxymethylbilane synthase: 103190927.
4) Hydroxymethylbilane => Uroporphyrinogen III. Hydroxymethylbilane <=> Uroporphyrinogen III + H2O (R03165, EC 4.2.1.75). Catalysed by uroporphyrinogen-III synthase: uros (103185452).
5) Uroporphyrinogen III => Coproporphyrinogen III. Uroporphyrinogen III <=> Coproporphyrinogen III + 4 CO2 (R03197, EC 4.1.1.37). Catalysed by uroporphyrinogen decarboxylase: urod (103182795).
6) Coproporphyrinogen III => Protoporphyrinogen IX. Coproporphyrinogen III + Oxygen <=> Protoporphyrinogen IX + 2 CO2 + 2 H2O (R03220, EC 1.3.3.3). Catalysed by coproporphyrinogen III oxidase: cpox (103187288).
7) Protoporphyrinogen IX => Protoporphyrin. Protoporphyrinogen IX + 3 Oxygen <=> Protoporphyrin + 3 Hydrogen peroxide (R03222, EC 1.3.3.4). Catalysed by protoporphyrinogen/coproporphyrinogen III oxidase: ppox (103189676).
8) Protoporphyrin => Heme. Protoporphyrin + Fe2+ <=> Heme + 2 H+ (R00310, EC 4.98.1.1). Catalysed by protoporphyrin/coproporphyrin ferrochelatase: fech (103184859).

## Heme biosynthesis, bacteria, glutamyl-tRNA => coproporphyrin III => heme (module M00926, partly present)
1) L-Glutamyl-tRNA(Glu) => (S)-4-Amino-5-oxopentanoate. Reaction R04109. No gene is listed for this step.
2) (S)-4-Amino-5-oxopentanoate => 5-Aminolevulinate. Reaction R02272. No gene is listed for this step.
3) 5-Aminolevulinate => Porphobilinogen. Reaction R00036 (alad), as in step 2 of module M00868.
4) Porphobilinogen => Hydroxymethylbilane. Reaction R00084 (103190927), as in step 3 of module M00868.
5) Hydroxymethylbilane => Uroporphyrinogen III. Reaction R03165 (uros), as in step 4 of module M00868.
6) Uroporphyrinogen III => Coproporphyrinogen III. Reaction R03197 (urod), as in step 5 of module M00868.
7) Coproporphyrinogen III => Coproporphyrin III. Coproporphyrinogen III + 3 Oxygen <=> Coproporphyrin III + 3 Hydrogen peroxide (R04178, EC 1.3.3.15). Catalysed by protoporphyrinogen/coproporphyrinogen III oxidase: ppox.
8) Coproporphyrin III => Fe-coproporphyrin III. Fe-coproporphyrin III + 2 H+ <=> Coproporphyrin III + Fe2+ (R11329, EC 4.99.1.9). Catalysed by protoporphyrin/coproporphyrin ferrochelatase: fech.
9) Fe-coproporphyrin III => Heme. Reaction R11522. No gene is listed for this step.

## Further reactions
- L-Glutamate => L-Glutamyl-tRNA(Glu). tRNA(Glu) + L-Glutamate + ATP <=> L-Glutamyl-tRNA(Glu) + Diphosphate + AMP (R05578, EC 6.1.1.17). Catalysed by glutamyl-tRNA synthetase: ears2 (103186626); bifunctional glutamyl/prolyl-tRNA synthetase: eprs1 (103185820).
- Cob(II)yrinate a,c diamide => Adenosyl cobyrinate a,c diamide. 2 ATP + 2 Cob(II)yrinate a,c diamide + [Reduced NADPH---hemoprotein reductase] <=> 2 Triphosphate + 2 Adenosyl cobyrinate a,c diamide + [Oxidized NADPH---hemoprotein reductase] (R12184, EC 2.5.1.17). Catalysed by cob(I)alamin adenosyltransferase: mmab (103184026).
- Cob(I)yrinate a,c diamide => Adenosyl cobyrinate a,c diamide. Cob(I)yrinate a,c diamide + ATP <=> Adenosyl cobyrinate a,c diamide + Triphosphate (R05220, EC 2.5.1.17). Catalysed by cob(I)alamin adenosyltransferase: mmab.
- Uroporphyrinogen I => Coproporphyrinogen I. Uroporphyrinogen I <=> Coproporphyrinogen I + 4 CO2 (R04972, EC 4.1.1.37). Catalysed by uroporphyrinogen decarboxylase: urod.
- Heme <=> Biliverdin + Fe2+. Heme + 3 [Reduced NADPH---hemoprotein reductase] + 3 Oxygen <=> Biliverdin + CO + Fe2+ + 3 [Oxidized NADPH---hemoprotein reductase] + 3 H2O (R00311, EC 1.14.14.18). Catalysed by heme oxygenase 1: 103189669; heme oxygenase 2: 103178752.
- Fe2+ => Fe3+. Oxygen + 4 Fe2+ + 4 H+ <=> 4 Fe3+ + 2 H2O (R00078, EC 1.16.3.1). Catalysed by ferritin heavy chain: 103177426, 103177427, 103191600, fth1a (103174855); ceruloplasmin: cp (103184446); hephaestin: 103184218; frataxin: fxn (103178108).
- Biliverdin => Bilirubin. Bilirubin + NAD+ <=> Biliverdin + NADH + H+ (R02391, EC 1.3.1.24). Catalysed by biliverdin reductase: blvra (103181265); biliverdin reductase / flavin reductase: blvrb (103173572).
- Bilirubin => Bilirubin beta-diglucuronide. 2 UDP-glucuronate + Bilirubin <=> 2 UDP + Bilirubin beta-diglucuronide (R02389, EC 2.4.1.17). Catalysed by glucuronosyltransferase: 103176853, 103171722.
- Bilirubin beta-diglucuronide => D-Urobilinogen. Bilirubin beta-diglucuronide + 2 H2O + 3 Reduced acceptor <=> D-Urobilinogen + 2 D-Glucuronate + 3 Acceptor (R04979, EC 3.2.1.31). Catalysed by beta-glucuronidase: gusb (103180625).
- Biliverdin => Bilirubin. Bilirubin + NADP+ <=> Biliverdin + NADPH + H+ (R02393, EC 1.3.1.24). Catalysed by biliverdin reductase: blvra; biliverdin reductase / flavin reductase: blvrb.
- Heme => Cytochrome c. Cytochrome c <=> Apocytochrome c + Heme (R02480, EC 4.4.1.17). Catalysed by cytochrome c heme-lyase: 103174637.
- Heme => Heme O. Heme + H2O + trans,trans-Farnesyl diphosphate <=> Heme O + Diphosphate (R07411, EC 2.5.1.141). Catalysed by heme o synthase: cox10 (103175416).
- Heme O => Heme A. Heme O + H2O + 2 Acceptor <=> Heme A + 2 Reduced acceptor (R07412, EC 1.17.99.9). Catalysed by heme a synthase: cox15 (103186568).
- Cob(I)alamin => Cobamide coenzyme. ATP + Cob(I)alamin <=> Triphosphate + Cobamide coenzyme (R01492, EC 2.5.1.17). Catalysed by cob(I)alamin adenosyltransferase: mmab.
- Cobinamide => Adenosyl cobinamide. ATP + Cobinamide <=> Triphosphate + Adenosyl cobinamide (R07268, EC 2.5.1.17). Catalysed by cob(I)alamin adenosyltransferase: mmab.

## Compounds on the reference map, across all species
L-Glutamate; Heme; Glycine; L-Threonine; Cobamide coenzyme; 5-Aminolevulinate; Bilirubin; Biliverdin; Cytochrome c; Cob(II)alamin; Siroheme; Cob(I)alamin; Porphobilinogen; Aquacob(III)alamin; Hydroxymethylbilane; Uroporphyrinogen III; Protoporphyrinogen IX; Hemoglobin; Chlorophyllide; Protoporphyrin; Precorrin 2; Uroporphyrin III; 4,5-Dioxopentanoate; Cyanocobalamin; Protochlorophyllide; L-Glutamyl-tRNA(Glu); Transferrin[Fe(II)]2; Dimethylbenzimidazole; Transferrin[Fe(III)]2; (R)-1-Aminopropan-2-ol; Coproporphyrinogen III; Aminoimidazole ribotide; Magnesium protoporphyrin; (S)-4-Amino-5-oxopentanoate; D-1-Aminopropan-2-ol O-phosphate; Magnesium protoporphyrin monomethyl ester; N1-(5-Phospho-alpha-D-ribosyl)-5,6-dimethylbenzimidazole; Chlorophyll a; Chlorophyll b; Uroporphyrinogen I; Uroporphyrin I; Coproporphyrinogen I; Coproporphyrin I; Coproporphyrin III; Precorrin 3A; Cobyrinate; Cobinamide; alpha-Ribazole; Coenzyme F430; Sirohydrochlorin; Apoferritin; Apotransferrin; Oxyhemoglobin; Myoglobin; Cytochrome a; Catalase; Peroxidase; (3Z)-Phycocyanobilin; Bilirubin beta-diglucuronide; L-Urobilinogen; I-Urobilinogen; D-Urobilinogen; L-Urobilin; Urobilin; D-Urobilin; Pheophytin a; Bacteriopheophytin; (3Z)-Phycoerythrobilin; (3Z)-Phytochromobilin; Precorrin 6Y; Precorrin 6X; Hydrogenobyrinate; Precorrin 3B; Precorrin 4; Precorrin 8X; Precorrin 5; Hydrogenobyrinate a,c diamide; Cob(II)yrinate a,c diamide; Cob(I)yrinate a,c diamide; Adenosyl cobyrinate a,c diamide; Adenosyl cobyrinate hexaamide; Adenosyl cobinamide; Adenosyl cobinamide phosphate; Adenosine-GDP-cobinamide; Bacteriochlorophyll a; Bacteriochlorophyll b; Cobalt-sirohydrochlorin; Cobalt-precorrin 4; Cobalt-precorrin 6; Cobalt-dihydro-precorrin 6; Cobalt-precorrin 8; 15,16-Dihydrobiliverdin; 13(1)-Hydroxy-magnesium-protoporphyrin IX 13-monomethyl ester; 13(1)-Oxo-magnesium-protoporphyrin IX 13-monomethyl ester; Divinylprotochlorophyllide; Divinyl chlorophyllide a; Divinylchlorophyll a; Zn-Bacteriochlorophyll a; L-Threonine O-3-phosphate; Fe2+; Fe3+; Heme A; Heme O; Cobalt-precorrin 5A; Cobalt-precorrin 5B; Cobalt-precorrin 7; 7(1)-Hydroxychlorophyllide a; Chlorophyllide b; Cobalt-factor III; Pheophorbide a; Red chlorophyll catabolite; Pyropheophorbide a; Primary fluorescent chlorophyll catabolite; 7(1)-Hydroxychlorophyll a; 3-Vinylbacteriochlorophyllide a; 3-Hydroxyethylbacteriochlorophyllide a; 3-Hydroxyethylchlorophyllide a; Bacteriochlorophyllide a; Bacteriochlorophyllide b; 8-Ethyl-12-methyl-3-vinylbacteriochlorophyllide d; Bacteriochlorophyllide d; Bacteriochlorophyllide c; Bacteriochlorophyll d; Bacteriochlorophyll c; Ferritin; 5-Oxo-delta-bilirubin; Geranylgeranyl bacteriochlorophyllide a; Fe-coproporphyrin III; 8,12-Diethyl-3-vinylbacteriochlorophyllide d; 12-Ethyl-8-propyl-3-vinylbacteriochlorophyllide d; 12-Ethyl-8-isobutyl-3-vinylbacteriochlorophyllide d; 8-Ethyl-12-methylbacteriochlorophyllide d; 8,12-Diethylbacteriochlorophyllide d; 12-Ethyl-8-propylbacteriochlorophyllide d; 12-Ethyl-8-isobutylbacteriochlorophyllide d; Geranylgeranyl bacteriochlorophyllide b; Nickel-sirohydrochlorin; Nickel-sirohydrochlorin a,c-diamide; 15,17(3)-Seco-F430-17(3)-acid; Bacteriochlorophyllide e; Biliverdin-IX-delta; Biliverdin-IX-beta; 5-Hydroxybenzimidazole; 12,18-Didecarboxysiroheme; Dihydro-heme d1; Heme d1; 5-Methoxybenzimidazole; 5-Methoxy-6-methylbenzimidazole

## Modules complete in this genome
- Heme biosynthesis, animals and fungi, glycine => heme (M00868)

## Related pathways
- Purine metabolism; Alanine, aspartate and glutamate metabolism; Glycine, serine and threonine metabolism; Riboflavin metabolism
